# Chloroalkane and chloroalkene degradation - Erysipelotrichaceae bacterium I46
KEGG pathway erb00625
Organism: Erysipelotrichaceae bacterium I46 (Prokaryotes > Bacteria > other Bacillota > unclassified Erysipelotrichaceae)
Genes are placed on KEGG's reference pathway by orthology. The organism may not use every step.
Class: Metabolism > Xenobiotics biodegradation and metabolism

## Reactions
* Chloroacetaldehyde => Chloroacetic acid. Chloroacetaldehyde + NAD+ + H2O <=> Chloroacetic acid + NADH + H+ (R05286, EC 1.2.1.3). Catalysed by aldehyde dehydrogenase (NAD+): A4V01_08695.
* Chloroacetic acid => Glycolate. Chloroacetic acid + H2O <=> Glycolate + Hydrochloric acid (R05287, EC 3.8.1.2). Catalysed by 2-haloacid dehalogenase: A4V01_07020.
* trans-3-Chloroallyl aldehyde => trans-3-Chloroacrylic acid. trans-3-Chloroallyl aldehyde + H2O <=> trans-3-Chloroacrylic acid + 2 H+ (R05237, EC 1.2.1.3). Catalysed by aldehyde dehydrogenase (NAD+): A4V01_08695.
* cis-3-Chloroallyl aldehyde => cis-3-Chloroacrylic acid. cis-3-Chloroallyl aldehyde + H2O <=> cis-3-Chloroacrylic acid + 2 H+ (R05238, EC 1.2.1.3). Catalysed by aldehyde dehydrogenase (NAD+): A4V01_08695.
